Insect hormone biosynthesis - Bombus huntii (Hunt bumble bee)
KEGG pathway bhun00981
Organism: Bombus huntii (Hunt bumble bee) (Eukaryotes > Animals > Insects > Hymenoptera)
Genes are placed on KEGG's reference pathway by orthology. The organism may not use every step.
Class: Metabolism > Metabolism of terpenoids and polyketides

Juvenile hormone biosynthesis, insects, farnesyl-PP => juvenile hormone III (module M01047, complete in this genome)
1) trans,trans-Farnesyl diphosphate => (2E,6E)-Farnesol. trans,trans-Farnesyl diphosphate + 2 H2O <=> (2E,6E)-Farnesol + 2 Orthophosphate (R08144, EC 3.1.3.-). Catalysed by farnesyl diphosphate phosphatase: 126873663.
2) (2E,6E)-Farnesol => 2-trans,6-trans-Farnesal. (2E,6E)-Farnesol + NADP+ <=> 2-trans,6-trans-Farnesal + NADPH + H+ (R03264, EC 1.1.1.216). Catalysed by NADP+-dependent farnesol dehydrogenase: 126870097, 126870126, 126873548, 126877650, 126877792.
3) 2-trans,6-trans-Farnesal => Farnesoic acid. 2-trans,6-trans-Farnesal + NAD+ + H2O <=> Farnesoic acid + NADH + H+ (R08146, EC 1.2.1.3). Catalysed by aldehyde dehydrogenase (NAD+): Aldh (126873845), 126875476.
4) Farnesoic acid => Methyl farnesoate. Farnesoic acid + S-Adenosyl-L-methionine <=> Methyl farnesoate + S-Adenosyl-L-homocysteine (R08147, EC 2.1.1.325). Catalysed by juvenile hormone-III synthase: jhamt (126867853).
5) Methyl farnesoate => Juvenile hormone III. Methyl farnesoate + [Reduced NADPH---hemoprotein reductase] + Oxygen <=> Juvenile hormone III + [Oxidized NADPH---hemoprotein reductase] + H2O (R08148, EC 1.14.14.127). Catalysed by methyl farnesoate epoxidase / farnesoate epoxidase: 126867614.
6) From the product of step 3: Farnesoic acid => Juvenile hormone III acid. Farnesoic acid + [Reduced NADPH---hemoprotein reductase] + Oxygen <=> Juvenile hormone III acid + [Oxidized NADPH---hemoprotein reductase] + H2O (R10925, EC 1.14.14.128). Catalysed by methyl farnesoate epoxidase / farnesoate epoxidase: 126867614.
7) Juvenile hormone III acid => Juvenile hormone III. Juvenile hormone III acid + S-Adenosyl-L-methionine <=> Juvenile hormone III + S-Adenosyl-L-homocysteine (R08151, EC 2.1.1.325). Catalysed by juvenile hormone-III synthase: jhamt.

Molting hormone biosynthesis, insects, 2,22,25-trideoxyecdysone => ecdysone => 20-hydroxyecdysone (module M01013, complete in this genome)
1) 2,22,25-Trideoxyecdysone <=> 2,22-Dideoxyecdysone (R08133, EC 1.14.-.-). Catalysed by ecdysteroid 25-hydroxylase: phtm (126872495).
2) 2,22-Dideoxyecdysone => 2-Deoxyecdysone. 2,22-Dideoxyecdysone + Oxygen + 2 Reduced adrenal ferredoxin + 2 H+ <=> 2-Deoxyecdysone + 2 Oxidized adrenal ferredoxin + H2O (R08134, EC 1.14.15.44). Catalysed by 3-dehydro-2,22-dideoxyecdysone 22-hydroxylase: dib (126872654).
3) 2-Deoxyecdysone <=> Ecdysone (R08135, EC 1.14.-.-). Catalysed by ecdysteroid 2-hydroxylase: sad (126865198).
4) Ecdysone => 20-Hydroxyecdysone. Ecdysone + Reduced acceptor + Oxygen <=> 20-Hydroxyecdysone + Acceptor + H2O (R02374, EC 1.14.99.22). Catalysed by ecdysone 20-monooxygenase: shd (126871539).

Further reactions
Juvenile hormone III acid => (10S)-Juvenile hormone III acid diol. Juvenile hormone III acid + H2O <=> (10S)-Juvenile hormone III acid diol (R08152). Catalysed by juvenile hormone epoxide hydrolase: 126865677.
Juvenile hormone III => (10S)-Juvenile hormone III diol. Juvenile hormone III + H2O <=> (10S)-Juvenile hormone III diol (R08153). Catalysed by juvenile hormone epoxide hydrolase: 126865677.
20-Hydroxyecdysone <=> 20,26-Dihydroxyecdysone (R08143, EC 1.14.-.-). Catalysed by 26-hydroxylase: Cyp18a1 (126872494).
Cholesterol => 7-Dehydrocholesterol. Cholesterol + Oxygen + NADH + H+ <=> 7-Dehydrocholesterol + NAD+ + 2 H2O (R11007, EC 1.14.19.21). Catalysed by cholesterol 7-desaturase: nvd (126871870).
7-Dehydrocholesterol <=> 14alpha-Hydroxy-5beta-cholest-7-ene-3,6-dione (R08132). Catalysed by cytochrome P450 family 307 subfamily A: 126873423.
14alpha-Hydroxy-5beta-cholest-7-ene-3,6-dione <=> 2,22-Dideoxy-3-dehydroecdysone (R08136, EC 1.14.-.-). Catalysed by ecdysteroid 25-hydroxylase: phtm.
2,22-Dideoxy-3-dehydroecdysone => 3-Dehydro-2-deoxyecdysone. 2,22-Dideoxy-3-dehydroecdysone + Oxygen + 2 Reduced adrenal ferredoxin + 2 H+ <=> 3-Dehydro-2-deoxyecdysone + 2 Oxidized adrenal ferredoxin + H2O (R08138, EC 1.14.15.44). Catalysed by 3-dehydro-2,22-dideoxyecdysone 22-hydroxylase: dib.
3-Dehydro-2-deoxyecdysone <=> 3-Dehydroecdysone (R08139, EC 1.14.-.-). Catalysed by ecdysteroid 2-hydroxylase: sad.
Cholesterol => 7-Dehydrocholesterol. Cholesterol + Oxygen + NADPH + H+ <=> 7-Dehydrocholesterol + NADP+ + 2 H2O (R11008, EC 1.14.19.21). Catalysed by cholesterol 7-desaturase: nvd.

Modules complete in this genome
Molting hormone biosynthesis, insects, 2,22,25-trideoxyecdysone => ecdysone => 20-hydroxyecdysone (M01013)
Juvenile hormone biosynthesis, insects, farnesyl-PP => juvenile hormone III (M01047)
